# Mycolic acid biosynthesis - Chryseobacterium gotjawalense
KEGG pathway chrc00074
Organism: Chryseobacterium gotjawalense (Prokaryotes > Bacteria > Bacteroidota > Chryseobacterium)
Genes are placed on KEGG's reference pathway by orthology. The organism may not use every step.
Class: Metabolism > Lipid metabolism

Mycolic acids are alpha-alkyl, beta-hydroxy long-chain fatty acids, which are essential components of the cell walls of mycobacteria and related bacteria such as Nocardia and Rhodococcus. The structures of mycolic acids are composed of a meromycolic chain and an alpha-branch. Functional groups and carbon chain lengths vary depending on the genus, species and strain levels of bacteria. Corynebacteria also synthesize mycolic acids, called corynomycolic acids, which are shorter and less modified than mycobacterial mycolic acids. In mycobacteria, the biosynthetic pathway starts with de novo synthesis and elongation of fatty acids by FAS I and FAS II, respectively. FAS II products undergo further elongation, desaturation and modification to produce meromycolic acids, while carboxylation of very-long-chain acyl-CoA further elongated by FAS I yields carboxyacyl-CoA (alpha-branch). Mycolic beta-ketoester formed by condensation of the activated meromycolic chain and the carboxylated acyl chain, upon reduction, leads to the mature mycolate, TMM (trehalose monomycolate). Mycolyltransferase (Ag85) then catalyzes the transfer of a mycolate from TMM to the cell wall arabinogalactan and to other TMMs to form mAGP and TDM (trehalose dimycolate), respectively.

Reactions:
* Malonyl-CoA + Acyl-carrier protein => Malonyl-[acyl-carrier protein]. Malonyl-CoA + Acyl-carrier protein <=> CoA + Malonyl-[acyl-carrier protein] (R01626, EC 2.3.1.39). Catalysed by [acyl-carrier-protein] S-malonyltransferase: fabD (QGN23_08550).

Other genes on the map:
* QGN23_05515: phosphopantetheine-binding protein [K02078]
* QGN23_11570: acyl carrier protein [K02078]
* QGN23_02630: acyl-ACP desaturase [K03921; EC 1.14.19.2, 1.14.19.11, 1.14.19.26]
